superpathway of 4-aminobutyrate degradation

Organism: Escherichia coli Nissle 1917
Source: ECOL316435-WGSCyc 22.0 (computationally predicted pathway/genome database)

Identifier: 4AMINOBUTMETAB-PWY
Synonyms: γ-amino-butyrate shunt; GABA degradation
Pathway class: 4-Aminobutanoate Degradation
Sub-pathways: 4-aminobutyrate degradation I
Linked pathways: succinate -> TCA cycle I (prokaryotic)
Evidence: computational

Reactions in order:
[4-aminobutyrate degradation II]
1. 4-aminobutanoate + 2-oxoglutarate => succinate semialdehyde + L-glutamate (EC 2.6.1.19; GABATRANSAM-RXN)
   enzyme: Gamma-aminobutyrate:alpha-ketoglutarate aminotransferase, encoded by GNBM-4200
2. succinate semialdehyde + NADP+ + H2O => succinate + NADPH + 2 H+ (EC 1.2.1.79; SUCCSEMIALDDEHYDROG-RXN)
   no enzyme is linked to this step in the database
[4-aminobutyrate degradation I]
3. succinate semialdehyde + H2O + NAD+ => succinate + NADH + 2 H+ (EC 1.2.1.24; SUCCINATE-SEMIALDEHYDE-DEHYDROGENASE-RXN)
   enzyme: Succinate-semialdehyde dehydrogenase [NAD], encoded by GNBM-585
   follows step 1

Genes (3): GNBM-4200, GNBM-585, GNBM-4199
